Protein modification > cysteine disulfide formation > mitochondrion > sulfhydryl oxidase (ERV1)
Solanum lycopersicum, MapMan bin assignment (PLAZA 5.0)

Identifier: 18.12.3.1
Parent bin: Protein modification > cysteine disulfide formation > mitochondrion

Genes assigned to this bin (1):
- LOC101263280 (FAD-linked sulfhydryl oxidase ERV1)
